MapMan bin: RNA biosynthesis > DNA-dependent RNA polymerase (Pol) complexes > Pol I-V shared regulatory components > subunit 5
Species: Coffea canephora
Database: MapMan bin assignment (PLAZA 5.0)
Identifier: 15.1.6.3
Parent bin: RNA biosynthesis > DNA-dependent RNA polymerase (Pol) complexes > Pol I-V shared regulatory components

Genes assigned to this bin (2):
- Cc06_g18820
- Cc03_g09760
